Organism: Tolypocladium paradoxum. Proteins placed by automatic annotation (unreviewed entries).

Other members. Genes: TPAR_07459 (A0A2S4KQ37), TPAR_07452 (A0A2S4KQA5), TPAR_07213 (A0A2S4KQX0), TPAR_07048 (A0A2S4KRB6), TPAR_06909 (A0A2S4KRU1), TPAR_06359 (A0A2S4KTE7), TPAR_06226 (A0A2S4KTR5), TPAR_06214 (A0A2S4KTT4), TPAR_05720 (A0A2S4KV72), TPAR_05224 (A0A2S4KWI6), TPAR_04968 (A0A2S4KXF0), TPAR_03957 (A0A2S4L0C5), TPAR_02778 (A0A2S4L3N2), TPAR_01390 (A0A2S4L7L0), TPAR_01222 (A0A2S4L7Z2), TPAR_00028 (A0A2S4LBH3)

Pathway: protein ubiquitination (protein modification) in Tolypocladium paradoxum.
